EMBL GEMs Pseudomonas zeshuii KACC 15471: Reactions with no subsystem
Organism: Pseudomonas zeshuii KACC 15471
14 reactions and 12 genes.

reaction | equation | compartment | EC | gene rule | PMID
Alcohol dehydrogenase (propanol) | NAD+ + 1-Propanol <-> H+ + NADH + Propanal | cytosol | 1.1.1.202 | WP_073450480.1 | -
4 carboxymuconolactone decarboxylase | 4-Carboxymuconolactone -> CO2 + H+ + 5-Oxo-4,5-dihydrofuran-2-acetate | cytosol | 4.1.1.44 | WP_026003721.1 | -
Cysteine lyase (nadph) | L-Cysteine + H+ + NADPH -> L-Alanine + Hydrogen sulfide + NADP+ | cytosol | - | WP_010797740.1 | -
Biomass reaction | 0.000215957 10-Formyltetrahydrofolate + 0.497466 L-Alanine + 0.000215957 S-Adenosyl-L-methionine + 0.286451 L-Arginine + 0.233442 L-Asparagine + 0.233442 L-Aspartate + 52.4155 ATP + 0.00504062 Calcium + 0.00504062 Chloride + 0.000557809 CoA + 9.68419e-05 Co2+ + 0.129292 CTP + 0.000686609 Cu2+ + 0.0886878 L-Cysteine + 0.0253397 DATP + 0.0261638 DCTP + 0.0261638 DGTP + 0.0253397 DTTP + 0.000215957 FAD + 0.00650293 Fe2+ + 0.00756142 Fe3+ + 0.254849 L-Glutamine + 0.254849 L-Glutamate + 0.59329 Glycine + 0.208303 GTP + 47.0666 H2O + 0.0917461 L-Histidine + 0.281354 L-Isoleucine + 0.189029 Potassium + 0.436303 L-Leucine + 0.332324 L-Lysine + 0.148832 L-Methionine + 0.00840103 Magnesium + 0.000215957 5,10-Methylenetetrahydrofolate + 0.000669178 Mn2+ + 9.68419e-05 Menaquinol 8 + 0.00177318 NAD+ + 0.000432883 NADP+ + 0.179414 L-Phenylalanine + 0.214074 L-Proline + 0.000215957 Pyridoxal 5'-phosphate + 0.000215957 Riboflavin + 0.208977 L-Serine + 0.004201 Sulfate + 0.000215957 5,6,7,8-Tetrahydrofolate + 0.000215957 Thiamine diphosphate + 0.245675 L-Threonine + 0.0550478 L-Tryptophan + 0.133541 L-Tyrosine + 0.0968419 Undecaprenyl-diphospho-N-acetylmuramoyl-(N-acetylglucosamine)-L-ala-D-glu-meso-2,6-diaminopimeloyl-D-ala-D-ala + 0.139553 UTP + 0.409798 L-Valine + 0.000330231 Zinc -> 52.2462 ADP + 52.2462 H+ + 52.242 Phosphate + 0.749462 Diphosphate | cytosol | - | - | -
CYSS2 | O-Acetyl-L-serine + Thiosulfate -> Acetate + S-Sulfo-L-cysteine | cytosol | 2.5.1.47 | WP_010797456.1 | -
Flavodoxin reductase (NADPH) | H+ + NADPH + Flavodoxin (oxidized) - obsolete -> NADP+ + Flavodoxin (reduced) - obsolete | cytosol | 1.19.1.1, 1.19.1. | (WP_010797172.1 and WP_010798017.1) or (WP_010797630.1 and WP_010798017.1) | -
Glutaredoxin reductase | Glutaredoxin (oxidized) + 2 Reduced glutathione -> Glutaredoxin (reduced) + Oxidized glutathione | cytosol | 1.8.4.2 | WP_010795086.1 or WP_010796136.1 or WP_083603036.1 | -
3-ketoacyl-CoA thiolase | 3-Oxohexanoyl-CoA + CoA -> Acetyl-CoA + Butanoyl-CoA | cytosol | 2.3.1.9 | WP_010797695.1 or WP_037030224.1 | -
Hydroxymethylglutaryl CoA synthase (ir) | Acetoacetyl-CoA + Acetyl-CoA + H2O -> CoA + H+ + Hydroxymethylglutaryl CoA | cytosol | 2.3.3.10 | - | -
3-ketoacyl-CoA thiolase | 3-Oxooctanoyl-CoA + CoA -> Acetyl-CoA + Hexanoyl-CoA (n-C6:0CoA) | cytosol | 2.3.1.9 | WP_010797695.1 | -
3-ketoacyl-CoA thiolase | 3-Oxodecanoyl-CoA + CoA -> Acetyl-CoA + Octanoyl-CoA (n-C8:0CoA) | cytosol | 2.3.1.9 | WP_010797695.1 | -
3-ketoacyl-CoA thiolase | 3-Oxododecanoyl-CoA + CoA -> Acetyl-CoA + Decanoyl-CoA (n-C10:0CoA) | cytosol | 2.3.1.9 | WP_010797695.1 | -
3-ketoacyl-CoA thiolase | 3-Oxotetradecanoyl-CoA + CoA -> Acetyl-CoA + Dodecanoyl-CoA (n-C12:0CoA) | cytosol | 2.3.1.9 | WP_010797695.1 | -
3-ketoacyl-CoA thiolase | 3-Oxohexadecanoyl-CoA + CoA -> Acetyl-CoA + Tetradecanoyl-CoA (n-C14:0CoA) | cytosol | 2.3.1.9 | WP_010797695.1 | -

Genes: WP_073450480.1, WP_026003721.1, WP_010797740.1, WP_010797456.1, WP_010797172.1, WP_010798017.1, WP_010797630.1, WP_010795086.1, WP_010796136.1, WP_083603036.1, WP_010797695.1, WP_037030224.1